Alkane degradation in Pseudomonas trivialis

Class: Hydrocarbon metabolism. Proteins placed by automatic annotation (unreviewed entries).

Other members. Genes: AA957_14970 (A0A0H5A8I7)
